Pathway: Virion - Lassa virus and SFTS virus - Moschus berezovskii (Chinese forest musk deer)
KEGG pathway mbez03273
Organism: Moschus berezovskii (Chinese forest musk deer) (Eukaryotes > Animals > Mammals > Artiodactyla)
The steps and any description are KEGG's general ones. This genome's genes are matched to them by orthology.
Class: Genetic Information Processing > Information processing in viruses

## Genes
- DAG1 (129547840): dystroglycan 1 isoform X1 [K06265]
- TFRC (129540337): transferrin receptor protein 1 [K06503]
- LAMP1 (129556528): lysosome-associated membrane glycoprotein 1 isoform X1 [K06528]
- LAMP2 (129564257): LOW QUALITY PROTEIN: lysosome-associated membrane glycoprotein 2 [K06528]
- CD209 (129558416): CD209 antigen-like protein E [K06563]
- NRP2 (129537780): neuropilin-2 isoform X1 [K06819]
- MYH9 (129537111): myosin-9 [K10352]
- MYH10 (129543537): myosin-10 [K10352]
- MYH11 (129545401): myosin-11 isoform X1 [K10352]
- MYH14 (129546429): myosin-14 isoform X1 [K10352]
- PCDH20 (129556206): protocadherin delta 1 [K16498]
- PCDH9 (129556412): protocadherin delta 1 [K16498]
- PCDH1 (129558038): protocadherin delta 1 [K16498]
- PCDH7 (129561949): protocadherin delta 1 [K16498]
- PCDH11X (129564482): protocadherin delta 1 [K16498]
